Organism: Paenirhodobacter ferrireducens. Proteins placed by automatic annotation (unreviewed entries).

Sub-pathway: XMP from IMP
Step 1 of 1: IMP dehydrogenase (EC 1.1.1.205). Genes: guaB (EOW65_17225, A0A443L784)
  IMP + NAD(+) + H2O = XMP + NADH + H(+) [RHEA:11708]

Pathway: XMP biosynthesis via de novo pathway (purine metabolism) in Paenirhodobacter ferrireducens.
